pyruvate fermentation to propanoate II (acrylate pathway) in Roseitalea porphyridii
Subsystem of Roseitalea-porphyridii (paromita98/RECONSTRUCTION-OF-GENOME-SCALE-METABOLIC-MODEL), a genome-scale metabolic model of Roseitalea porphyridii. It holds 4 reactions and 2 genes.

- Propionate + Lactoyl-CoA ⇌ H+ + L-Lactate + Propionyl-CoA in the cytosol. lactoyl-CoA:propanoate CoA-transferase (EC 2.8.3.1), no gene assigned. KEGG R01449; MetaNetX MNXR106999.
- Acetyl-CoA + Propionate ⇌ Acetate + Propionyl-CoA in the cytosol. Acetyl-CoA:propanoate CoA-transferase (EC 2.8.3.1), no gene assigned. KEGG R00928; MetaNetX MNXR106755.
- Acetate + Lactoyl-CoA ⇌ H+ + L-Lactate + Acetyl-CoA in the cytosol. rxn03798 (EC 2.8.3.1), no gene assigned. KEGG R05508; MetaNetX MNXR109644.
- NADH + Acrylyl-CoA → NAD + Propionyl-CoA in the cytosol. acryloyl-CoA reductase (EC 1.3.1.95), encoded by NZ_CP036532_1_2099813_2098671 or NZ_CP036532_1_902110_903243.

Genes: NZ_CP036532_1_2099813_2098671, NZ_CP036532_1_902110_903243